Organism: Homo sapiens

Components:
1. SPSB1 (SPRY domain-containing SOCS box protein 1, UniProt Q96BD6)
2. TTC1 (Tetratricopeptide repeat protein 1, UniProt Q99614)

hu.MAP: huMAP3_02316.1
Evidence: machine learning method evidence used in automatic assertion (ECO:0008004)

Complex: Predicted complex SPSB1-TTC1
Complex Portal accession: CPX-22326